formaldehyde oxidation VII (THF pathway)

Organism: Lactuca sativa
Source: LettuceCyc enzyme list, placed on PMN pathways by enzyme name (computationally predicted pathway/genome database)

Steps:
1. formaldehyde + a tetrahydrofolate => a 5,10-methylenetetrahydrofolate + H2O (EC 2.1.2; RXN-2881; spontaneous)
2. a 5,10-methylenetetrahydrofolate + NADP+ <=> a 5,10-methenyltetrahydrofolate + NADPH (EC 1.5.1.5; METHYLENETHFDEHYDROG-NADP-RXN)
   enzyme: methylenetetrahydrofolate dehydrogenase, encoded by LSAT_1_V5_GN_2_63561, LSAT_1_V5_GN_5_153480, LSAT_1_V5_GN_3_43481, LSAT_1_V5_GN_7_5121, LSAT_1_V5_GN_9_51801, LSAT_1_V5_GN_4_163640
3. a 5,10-methenyltetrahydrofolate + H2O <=> an N10-formyltetrahydrofolate + H+ (EC 3.5.4.9; METHENYLTHFCYCLOHYDRO-RXN)
   enzyme: methenyltetrahydrofolate cyclohydrolase, encoded by LSAT_1_V5_GN_2_63561, LSAT_1_V5_GN_5_153480, LSAT_1_V5_GN_3_43481, LSAT_1_V5_GN_7_5121, LSAT_1_V5_GN_9_51801, LSAT_1_V5_GN_4_163640
4. an N10-formyltetrahydrofolate + H2O => a tetrahydrofolate + formate + H+ (EC 3.5.1.10; FORMYLTHFDEFORMYL-RXN)
   enzyme: formyltetrahydrofolate deformylase, encoded by LSAT_1_V5_GN_0_29701, LSAT_1_V5_GN_6_107601, LSAT_1_V5_GN_6_98401, LSAT_1_V5_GN_7_52220, LSAT_1_V5_GN_7_43960, LSAT_1_V5_GN_1_54820, LSAT_1_V5_GN_1_122420, LSAT_1_V5_GN_3_140581, LSAT_1_V5_GN_3_1181, LSAT_1_V5_GN_1_66020, LSAT_1_V5_GN_8_19200, LSAT_1_V5_GN_8_116920, LSAT_1_V5_GN_2_53921, LSAT_1_V5_GN_4_3501

Genes (20): LSAT_1_V5_GN_2_63561, LSAT_1_V5_GN_5_153480, LSAT_1_V5_GN_3_43481, LSAT_1_V5_GN_7_5121, LSAT_1_V5_GN_9_51801, LSAT_1_V5_GN_4_163640, LSAT_1_V5_GN_0_29701, LSAT_1_V5_GN_6_107601, LSAT_1_V5_GN_6_98401, LSAT_1_V5_GN_7_52220, LSAT_1_V5_GN_7_43960, LSAT_1_V5_GN_1_54820, LSAT_1_V5_GN_1_122420, LSAT_1_V5_GN_3_140581, LSAT_1_V5_GN_3_1181, LSAT_1_V5_GN_1_66020, LSAT_1_V5_GN_8_19200, LSAT_1_V5_GN_8_116920, LSAT_1_V5_GN_2_53921, LSAT_1_V5_GN_4_3501

Identifier: PWY-7909
Pathway class: Formaldehyde Oxidation
Linked pathways: formate -> formate assimilation into 5,10-methylenetetrahydrofolate -> formate oxidation to CO2
Evidence in the reference record: computational
